TRNA-queuosine biosynthesis in Erythrobacter insulae

Class: tRNA modification. Proteins placed by automatic annotation (unreviewed entries).

Member: preQ1 synthase (EC 1.7.1.13). Genes: queF (FGU71_01585, A0A547P976)
  7-aminomethyl-7-carbaguanine + 2 NADP(+) = 7-cyano-7-carbaguanine + 2 NADPH + 3 H(+) [RHEA:13409]
Member: tRNA-guanosine(34) preQ1 transglycosylase (EC 2.4.2.29). Genes: tgt (FGU71_13090, A0A547P726)
  7-aminomethyl-7-carbaguanine + guanosine(34) in tRNA = 7-aminomethyl-7-carbaguanosine(34) in tRNA + guanine [RHEA:24104]
Member: S-adenosylmethionine:tRNA ribosyltransferase-isomerase (EC 2.4.99.17). Genes: queA (FGU71_13105, A0A547P733)
  7-aminomethyl-7-carbaguanosine(34) in tRNA + S-adenosyl-L-methionine = epoxyqueuosine(34) in tRNA + adenine + L-methionine + 2 H(+) [RHEA:32155]
Member: epoxyqueuosine reductase (EC 1.17.99.6). Genes: queG (FGU71_04915, A0A547PAT9)
  epoxyqueuosine(34) in tRNA + AH2 = queuosine(34) in tRNA + A + H2O [RHEA:32159]
